L-lysine biosynthesis via DAP pathway in Rariglobus hedericola

Class: Amino-acid biosynthesis. Proteins placed by automatic annotation (unreviewed entries).

Sub-pathway: (S)-tetrahydrodipicolinate from L-aspartate
Step 1 of 4: aspartate kinase (EC 2.7.2.4). Genes: FPL22_07045 (A0A556QQX5)
  L-aspartate + ATP = 4-phospho-L-aspartate + ADP [RHEA:23776]
Step 2 of 4: aspartate-semialdehyde dehydrogenase (EC 1.2.1.11). Genes: asd (FPL22_01470, A0A556QST1)
  L-aspartate 4-semialdehyde + phosphate + NADP(+) = 4-phospho-L-aspartate + NADPH + H(+) [RHEA:24284]
Step 3 of 4: 4-hydroxy-tetrahydrodipicolinate synthase (EC 4.3.3.7). Genes: dapA (FPL22_02895, A0A556QNN4)
  L-aspartate 4-semialdehyde + pyruvate = (2S,4S)-4-hydroxy-2,3,4,5-tetrahydrodipicolinate + H2O + H(+) [RHEA:34171]
Step 4 of 4: 4-hydroxy-tetrahydrodipicolinate reductase (EC 1.17.1.8). Genes: dapB (FPL22_02890, A0A556QNR5)
  (S)-2,3,4,5-tetrahydrodipicolinate + NADP(+) + H2O = (2S,4S)-4-hydroxy-2,3,4,5-tetrahydrodipicolinate + NADPH + H(+) [RHEA:35331]
  (S)-2,3,4,5-tetrahydrodipicolinate + NAD(+) + H2O = (2S,4S)-4-hydroxy-2,3,4,5-tetrahydrodipicolinate + NADH + H(+) [RHEA:35323]

Sub-pathway: LL-2,6-diaminopimelate from (S)-tetrahydrodipicolinate (aminotransferase route)
Step 1 of 1: LL-diaminopimelate aminotransferase (EC 2.6.1.83). Genes: FPL22_10205 (A0A556QSM4)
  (2S,6S)-2,6-diaminopimelate + 2-oxoglutarate = (S)-2,3,4,5-tetrahydrodipicolinate + L-glutamate + H2O + H(+) [RHEA:23988]

Sub-pathway: LL-2,6-diaminopimelate from (S)-tetrahydrodipicolinate (succinylase route)
Step 3 of 3: succinyl-diaminopimelate desuccinylase (EC 3.5.1.18). Genes: FPL22_16480 (A0A556QGU2)
  N-succinyl-(2S,6S)-2,6-diaminopimelate + H2O = (2S,6S)-2,6-diaminopimelate + succinate [RHEA:22608]

Sub-pathway: DL-2,6-diaminopimelate from LL-2,6-diaminopimelate
Step 1 of 1: diaminopimelate epimerase (EC 5.1.1.7). Genes: dapF (FPL22_04150, A0A556QPC8)
  (2S,6S)-2,6-diaminopimelate = meso-2,6-diaminopimelate [RHEA:15393]

Sub-pathway: L-lysine from DL-2,6-diaminopimelate
Step 1 of 1: diaminopimelate decarboxylase (EC 4.1.1.20). Genes: lysA (FPL22_11910, A0A556QJK7)
  meso-2,6-diaminopimelate + H(+) = L-lysine + CO2 [RHEA:15101]
